Organism: Eubacterium oxidoreducens. Proteins placed by automatic annotation (unreviewed entries).

Member: preQ1 synthase (EC 1.7.1.13). Genes: queF (SAMN02910417_00283, A0A1G6A5E9)
  7-aminomethyl-7-carbaguanine + 2 NADP(+) = 7-cyano-7-carbaguanine + 2 NADPH + 3 H(+) [RHEA:13409]
Member: tRNA-guanosine(34) preQ1 transglycosylase (EC 2.4.2.29). Genes: tgt (SAMN02910417_01003, A0A1G6AXW6)
  7-aminomethyl-7-carbaguanine + guanosine(34) in tRNA = 7-aminomethyl-7-carbaguanosine(34) in tRNA + guanine [RHEA:24104]
Member: S-adenosylmethionine:tRNA ribosyltransferase-isomerase (EC 2.4.99.17). Genes: queA (SAMN02910417_00635, A0A1G6AKH1)
  7-aminomethyl-7-carbaguanosine(34) in tRNA + S-adenosyl-L-methionine = epoxyqueuosine(34) in tRNA + adenine + L-methionine + 2 H(+) [RHEA:32155]
Member: epoxyqueuosine reductase (EC 1.17.99.6). Genes: SAMN02910417_01872 (A0A1G6BX72)
  epoxyqueuosine(34) in tRNA + AH2 = queuosine(34) in tRNA + A + H2O [RHEA:32159]

Pathway: tRNA-queuosine biosynthesis (trna modification) in Eubacterium oxidoreducens.
